UMP biosynthesis via de novo pathway in Mycobacterium shigaense

Class: Pyrimidine metabolism. Proteins placed by automatic annotation (unreviewed entries).

Sub-pathway: (S)-dihydroorotate from bicarbonate
Step 1 of 3: carbamoyl-phosphate synthase (glutamine-hydrolyzing) (EC 6.3.5.5); glutaminase (EC 3.5.1.2). Genes: carA (MSG_02067, A0A1Z4EH16)
  hydrogencarbonate + L-glutamine + 2 ATP + H2O = carbamoyl phosphate + L-glutamate + 2 ADP + phosphate + 2 H(+) [RHEA:18633]
  L-glutamine + H2O = L-glutamate + NH4(+) [RHEA:15889]
Step 1 of 3: carbamoyl-phosphate synthase (glutamine-hydrolyzing) (EC 6.3.5.5); carbamoyl-phosphate synthase (ammonia) (EC 6.3.4.16). Genes: carB (MSG_02068, A0A1Z4EGX7)
  hydrogencarbonate + L-glutamine + 2 ATP + H2O = carbamoyl phosphate + L-glutamate + 2 ADP + phosphate + 2 H(+) [RHEA:18633]
  hydrogencarbonate + NH4(+) + 2 ATP = carbamoyl phosphate + 2 ADP + phosphate + 2 H(+) [RHEA:18029]
Step 2 of 3: aspartate carbamoyltransferase (EC 2.1.3.2). Genes: pyrB (MSG_02064, A0A1Z4EGX3)
  carbamoyl phosphate + L-aspartate = N-carbamoyl-L-aspartate + phosphate + H(+) [RHEA:20013]
Step 3 of 3: dihydroorotase (EC 3.5.2.3). Genes: pyrC (MSG_02065, A0A1Z4EGV8)
  (S)-dihydroorotate + H2O = N-carbamoyl-L-aspartate + H(+) [RHEA:24296]

Sub-pathway: orotate from (S)-dihydroorotate (quinone route)
Step 1 of 1: dihydroorotate dehydrogenase (quinone) (EC 1.3.5.2). Genes: pyrD (MSG_03014, A0A1Z4EJJ2)
  (S)-dihydroorotate + a quinone = orotate + a quinol [RHEA:30187]

Sub-pathway: UMP from orotate
Step 1 of 2: orotate phosphoribosyltransferase (EC 2.4.2.10). Genes: pyrE (MSG_00570, A0A1Z4ECP5)
  orotidine 5'-phosphate + diphosphate = orotate + 5-phospho-alpha-D-ribose 1-diphosphate [RHEA:10380]
Step 2 of 2: orotidine-5'-phosphate decarboxylase (EC 4.1.1.23). Genes: pyrF (MSG_02069, A0A1Z4EGW3)
  orotidine 5'-phosphate + H(+) = UMP + CO2 [RHEA:11596]
